A KEGG organism pathway
Organism: Sorex araneus (European shrew) (Eukaryotes > Animals > Mammals > Eulipotyphla)
Projected from a reference pathway through KEGG orthologs, so not all of it need apply to this organism.

Interactions and regulation (reference wiring, genes placed by orthology)
* Key: -> activation, -| inhibition, => induced expression, =| repressed expression, --- binding, -+- dissociation, ..> indirect effect, -/- lost interaction, ... state change.
* RPTOR --- MTOR
* MTOR --- MLST8
* the complex of RPTOR + MTOR + MLST8 -| the complex of ULK2 + ATG13 + ATG101 (phosphorylation)
* the complex of RPTOR + MTOR + MLST8 -> IGBP1
* IGBP1 -> PPP2CB/PPP2CA/101558753 [PPP2C]
* PPP2CB/PPP2CA/101558753 [PPP2C] -| the complex of ULK2 + ATG13 + ATG101 (dephosphorylation)
* ULK2 -> ATG13
* ATG13 --- ATG101
* PIK3C3 -> 1-Phosphatidyl-D-myo-inositol (phosphorylation)
* ATG10 -> ATG12
* ATG5 --- ATG12
* ATG16L1 --- the complex of ATG12 + ATG5
* the complex of ATG16L1 + ATG12 + ATG5 -> GABARAP/GABARAPL1/GABARAPL2 (indirect effect)
* the complex of ATG16L1 + ATG12 + ATG5 -> ATG3
* ATG3 -> GABARAP/GABARAPL1/GABARAPL2
* ATG4A group (ATG4A, ATG4D, ATG4B, ATG4C, 101554642 [ATG4]) -> GABARAP/GABARAPL1/GABARAPL2
* ATG4A group -| the complex of GABARAP/GABARAPL1/GABARAPL2 + Phosphatidylethanolamine
* ATG7 -> ATG12; GABARAP/GABARAPL1/GABARAPL2

Genes
* PIK3C3 (101554294): phosphatidylinositol 3-kinase catalytic subunit type 3 [K00914; EC 2.7.1.137]
* PPP2CB (101550757): serine/threonine-protein phosphatase 2A catalytic subunit beta isoform [K04382; EC 3.1.3.16]
* PPP2CA (101558333): serine/threonine-protein phosphatase 2A catalytic subunit alpha isoform [K04382; EC 3.1.3.16]
* 101558753: serine/threonine-protein phosphatase PP1 isozyme 2-like [K04382; EC 3.1.3.16]
* MTOR (101554656): LOW QUALITY PROTEIN: serine/threonine-protein kinase mTOR [K07203; EC 2.7.11.1]
* RPTOR (101546856): regulatory-associated protein of mTOR [K07204]
* MLST8 (101542820): target of rapamycin complex subunit LST8 isoform X1 [K08266]
* ULK2 (101538230): serine/threonine-protein kinase ULK2 [K08269; EC 2.7.11.1]
* ATG13 (101545799): autophagy-related protein 13 isoform X1 [K08331]
* PIK3R4 (101543009): phosphoinositide 3-kinase regulatory subunit 4 [K08333; EC 2.7.11.1]
* BECN2 (101556389): beclin-2 [K08334]
* BECN1 (101557880): beclin-1 [K08334]
* ATG12 (101540064): ubiquitin-like protein ATG12 [K08336]
* ATG7 (101558628): ubiquitin-like modifier-activating enzyme ATG7 [K08337]
* ATG5 (101553146): autophagy protein 5 isoform X1 [K08339]
* GABARAP (101543467): gamma-aminobutyric acid receptor-associated protein [K08341]
* GABARAPL1 (101556040): gamma-aminobutyric acid receptor-associated protein-like 1 [K08341]
* GABARAPL2 (101557841): gamma-aminobutyric acid receptor-associated protein-like 2 [K08341]
* ATG4A (101539416): cysteine protease ATG4A [K08342; EC 3.4.22.-]
* ATG4D (101541198): cysteine protease ATG4D [K08342; EC 3.4.22.-]
* ATG4B (101541832): cysteine protease ATG4B [K08342; EC 3.4.22.-]
* 101554642: cysteine protease ATG4B-like [K08342; EC 3.4.22.-]
* ATG4C (101556789): cysteine protease ATG4C [K08342; EC 3.4.22.-]
* ATG3 (101543645): ubiquitin-like-conjugating enzyme ATG3 [K08343]
* IGBP1 (101549039): LOW QUALITY PROTEIN: immunoglobulin-binding protein 1 [K17606]
* ATG10 (101544100): ubiquitin-like-conjugating enzyme ATG10 isoform X1 [K17888]
* ATG16L1 (101552374): autophagy-related protein 16-1 [K17890]
* ATG2B (101540253): autophagy-related protein 2 homolog B [K17906]
* ATG2A (101555051): autophagy-related protein 2 homolog A [K17906]
* ATG9A (101539093): autophagy-related protein 9A [K17907]
* ATG9B (101547272): autophagy-related protein 9B [K17907]
* 101536838: WD repeat domain phosphoinositide-interacting protein 2-like [K17908]
* WIPI2 (101538208): WD repeat domain phosphoinositide-interacting protein 2 [K17908]
* ATG101 (101542100): autophagy-related protein 101 [K19730]

Name of this pathway: Autophagy - other - Sorex araneus (European shrew)
KEGG pathway sara04136
Class: Cellular Processes > Transport and catabolism

Autophagy is a degradative pathway for the removal of cytoplasmic materials in eukaryotic cells, and is characterized by the formation of a double-membrane structure called the autophagosome, either in a housekeeping capacity or during stress and senescence. The process of autophagy could be divided into several stages: induction, vesicle nucleation, elongation and closure, and fusion and digestion. Most essential autophagic machineries are conserved throughout eukaryotes (see map04140 for animals and map04138 for fungi). This map is for other eukaryotes including plants and protists, where autophagy related genes (ATGs) play similar roles in the life cycle. However, autophagy has been relatively less studied in lower eukaryotes.
